One subsystem of 2763656.3 (emmamglass/ProbioticsAndWomensHealth), a genome-scale metabolic model of Guopingia tenuis: 3 reactions and 3 genes.
The model file names no subsystems; reactions are grouped by the subsystem or pathway that their identifiers have in BiGG, VMH, KEGG or MetaCyc, so a group may be only a fragment of its pathway.
Gene identifiers with a prefix, such as spei:EHW89_08225, appear to be sequence matches in KEGG and can belong to other species.

1. Retinol Dehydrogenase, EC 1.1.1.1, 1.1.1.105
   Retinol + NAD <=> Retinal + NADH + H+  (cytosol)
   Genes: spei:EHW89_08225 or toc:Toce_0214

2. Retinol: Nadp+ Oxidoreductase, EC 1.1.1.-, 1.1.1.300
   NADP + Retinol <=> NADPH + H+ + Retinal  (cytosol)
   Genes: camu:CA2015_4056

3. rxn11894, EC 1.1.1.-
   9-cis-Retinol + NADP <=> 9-cis-Retinal + NADPH + H+  (cytosol)
   Genes: camu:CA2015_4056

Genes: spei:EHW89_08225, toc:Toce_0214, camu:CA2015_4056

Subsystem: Retinol metabolism